# Folate biosynthesis - Thermobispora bispora
KEGG pathway tbi00790
Organism: Thermobispora bispora (Prokaryotes > Bacteria > Actinomycetota > Thermobispora)
Derived from the reference map by orthology, which does not show that the pathway is active here.
Class: Metabolism > Metabolism of cofactors and vitamins

[Tetrahydrofolate biosynthesis, GTP => THF (module M00126, partly present)]
1. GTP => Formamidopyrimidine nucleoside triphosphate. GTP + H2O <=> Formamidopyrimidine nucleoside triphosphate (R00428, EC 3.5.4.16). Catalysed by GTP cyclohydrolase IA: Tbis_3446.
2. Formamidopyrimidine nucleoside triphosphate => 2,5-Diaminopyrimidine nucleoside triphosphate. Formamidopyrimidine nucleoside triphosphate + H2O <=> 2,5-Diaminopyrimidine nucleoside triphosphate + Formate (R05046, EC 3.5.4.16). Catalysed by GTP cyclohydrolase IA: Tbis_3446.
3. 2,5-Diaminopyrimidine nucleoside triphosphate <=> 2,5-Diamino-6-(5'-triphosphoryl-3',4'-trihydroxy-2'-oxopentyl)-amino-4-oxopyrimidine (R05048, EC 3.5.4.16). Catalysed by GTP cyclohydrolase IA: Tbis_3446.
4. 2,5-Diamino-6-(5'-triphosphoryl-3',4'-trihydroxy-2'-oxopentyl)-amino-4-oxopyrimidine => 7,8-Dihydroneopterin 3'-triphosphate. 7,8-Dihydroneopterin 3'-triphosphate + H2O <=> 2,5-Diamino-6-(5'-triphosphoryl-3',4'-trihydroxy-2'-oxopentyl)-amino-4-oxopyrimidine (R04639, EC 3.5.4.16). Catalysed by GTP cyclohydrolase IA: Tbis_3446.
5. 7,8-Dihydroneopterin 3'-triphosphate => Dihydroneopterin phosphate. Reaction R04638. No gene is listed for this step.
6. Dihydroneopterin phosphate => 7,8-Dihydroneopterin. Reaction R04621. No gene is listed for this step.
  Alternative to steps 5-6: 7,8-Dihydroneopterin 3'-triphosphate => 7,8-Dihydroneopterin. 7,8-Dihydroneopterin 3'-triphosphate + 3 H2O <=> 7,8-Dihydroneopterin + 3 Orthophosphate (R04620, EC 3.1.3.1). Catalysed by alkaline phosphatase D: Tbis_1910.
7. 7,8-Dihydroneopterin => 6-(Hydroxymethyl)-7,8-dihydropterin. 7,8-Dihydroneopterin <=> Glycolaldehyde + 6-(Hydroxymethyl)-7,8-dihydropterin (R03504, EC 4.1.2.25). Catalysed by 7,8-dihydroneopterin aldolase/epimerase/oxygenase: Tbis_3443.
8. 6-(Hydroxymethyl)-7,8-dihydropterin => 6-Hydroxymethyl-7,8-dihydropterin diphosphate. ATP + 6-(Hydroxymethyl)-7,8-dihydropterin <=> AMP + 6-Hydroxymethyl-7,8-dihydropterin diphosphate (R03503, EC 2.7.6.3). Catalysed by 2-amino-4-hydroxy-6-hydroxymethyldihydropteridine diphosphokinase: Tbis_3442.
9. From the product of step 7: 6-(Hydroxymethyl)-7,8-dihydropterin => Dihydropteroate. 6-(Hydroxymethyl)-7,8-dihydropterin + 4-Aminobenzoate <=> Dihydropteroate + H2O (R03066, EC 2.5.1.15). Catalysed by dihydropteroate synthase: Tbis_1874, Tbis_3445.
10. From the product of step 8: 6-Hydroxymethyl-7,8-dihydropterin diphosphate => Dihydropteroate. 6-Hydroxymethyl-7,8-dihydropterin diphosphate + 4-Aminobenzoate <=> Diphosphate + Dihydropteroate (R03067, EC 2.5.1.15). Catalysed by dihydropteroate synthase: Tbis_1874, Tbis_3445.
11. Dihydropteroate => Dihydrofolate. ATP + Dihydropteroate + L-Glutamate <=> ADP + Orthophosphate + Dihydrofolate (R02237, EC 6.3.2.12, 6.3.2.17). Catalysed by dihydrofolate synthase / folylpolyglutamate synthase: Tbis_2472.
12. Dihydrofolate <=> Tetrahydrofolate. Reaction R00936 or R00939. No gene is listed for this step.

[Molybdenum cofactor biosynthesis, GTP => molybdenum cofactor (module M00880, partly present)]
1. GTP => (8S)-3',8-Cyclo-7,8-dihydroguanosine 5'-triphosphate. GTP + S-Adenosyl-L-methionine + Reduced acceptor <=> (8S)-3',8-Cyclo-7,8-dihydroguanosine 5'-triphosphate + 5'-Deoxyadenosine + L-Methionine + Acceptor (R09394, EC 4.1.99.22). Catalysed by GTP 3',8-cyclase: Tbis_1947.
2. (8S)-3',8-Cyclo-7,8-dihydroguanosine 5'-triphosphate => Precursor Z. (8S)-3',8-Cyclo-7,8-dihydroguanosine 5'-triphosphate + H2O <=> Precursor Z + Diphosphate (R11372, EC 4.6.1.17). Catalysed by cyclic pyranopterin monophosphate synthase: Tbis_3186.
3. Precursor Z => Molybdopterin. Precursor Z + 2 Thiocarboxy-[sulfur-carrier protein] <=> Molybdopterin + 2 Sulfur-carrier protein (R09395, EC 2.8.1.12). Catalysed by molybdopterin synthase catalytic subunit: Tbis_2954.
4. Molybdopterin => Adenylated molybdopterin. Reaction R09726. No gene is listed for this step.
5. Adenylated molybdopterin => Molybdoenzyme molybdenum cofactor. Adenylated molybdopterin + Molybdate <=> Molybdoenzyme molybdenum cofactor + AMP + H2O (R09735, EC 2.10.1.1). Catalysed by molybdopterin molybdotransferase: Tbis_3187.

[Further reactions]
  GTP => 2,5-Diamino-6-(5-phospho-D-ribosylamino)pyrimidin-4(3H)-one. GTP + 4 H2O <=> Formate + 2,5-Diamino-6-(5-phospho-D-ribosylamino)pyrimidin-4(3H)-one + 2 Orthophosphate (R00425, EC 3.5.4.25). Catalysed by 3,4-dihydroxy 2-butanone 4-phosphate synthase / GTP cyclohydrolase II: Tbis_1374.
  7,8-Dihydroneopterin => 7,8-Dihydroxanthopterin. 7,8-Dihydroneopterin + Oxygen <=> 7,8-Dihydroxanthopterin + Formate + Glycolaldehyde (R11037, EC 1.13.11.81). Catalysed by 7,8-dihydroneopterin aldolase/epimerase/oxygenase: Tbis_3443.
  7,8-Dihydroneopterin <=> 7,8-Dihydromonapterin (R11073, EC 5.1.99.8). Catalysed by 7,8-dihydroneopterin aldolase/epimerase/oxygenase: Tbis_3443.
  Tetrahydrofolate <=> THF-L-glutamate. ATP + Tetrahydrofolate + L-Glutamate <=> ADP + Orthophosphate + THF-L-glutamate (R00942, EC 6.3.2.17). Catalysed by dihydrofolate synthase / folylpolyglutamate synthase: Tbis_2472.
  Tetrahydrobiopterin => 4a-Hydroxytetrahydrobiopterin. L-Phenylalanine + Tetrahydrobiopterin + Oxygen <=> L-Tyrosine + 4a-Hydroxytetrahydrobiopterin (R07211, EC 1.14.16.1). Catalysed by phenylalanine-4-hydroxylase: Tbis_1027.
  4a-Hydroxytetrahydrobiopterin => Dihydrobiopterin. 4a-Hydroxytetrahydrobiopterin <=> Dihydrobiopterin + H2O (R04734, EC 4.2.1.96). Catalysed by 4a-hydroxytetrahydrobiopterin dehydratase: Tbis_2684.
  Molybdoenzyme molybdenum cofactor => Guanylyl molybdenum cofactor. Molybdoenzyme molybdenum cofactor + GTP <=> Guanylyl molybdenum cofactor + Diphosphate (R11581, EC 2.7.7.77). Catalysed by molybdenum cofactor guanylyltransferase: Tbis_1946.
  Chorismate => 4-Amino-4-deoxychorismate. Chorismate + L-Glutamine <=> 4-Amino-4-deoxychorismate + L-Glutamate (R01716, EC 2.6.1.85). Catalysed by para-aminobenzoate synthetase component II: Tbis_0056; para-aminobenzoate synthetase component I: Tbis_2097.
  THF-polyglutamate <=> THF-polyglutamate. ATP + THF-polyglutamate(n) + L-Glutamate <=> ADP + Orthophosphate + THF-polyglutamate(n+1) (R04241, EC 6.3.2.17). Catalysed by dihydrofolate synthase / folylpolyglutamate synthase: Tbis_2472.
